Histidine metabolism in Streptomyces albireticuli SMD11
Subsystem of EMBL GEMs Streptomyces albireticuli SMD11, a genome-scale metabolic model of Streptomyces albireticuli SMD11. It holds 16 reactions and 20 genes.
The model file names no subsystems; reactions are grouped by the subsystem or pathway that their identifiers have in BiGG, VMH, KEGG or MetaCyc, so a group may be only a fragment of its pathway.

- Allantoate + H2O ⇌ (-)-Ureidoglycolate + Urea in the cytosol. Allantoate amidinohydrolase  reversible (EC 3.5.3.4), encoded by WP_087925593.1 or WP_087927837.1.
- ATP + Alpha-D-Ribose 5-phosphate ⇌ AMP + H+ + 5-Phospho-alpha-D-ribose 1-diphosphate in the cytosol. Phosphoribosylpyrophosphate synthetase (EC 2.7.6.1), encoded by WP_087927776.1.
- ATP + 5-Phospho-alpha-D-ribose 1-diphosphate → Diphosphate + 1-(5-Phosphoribosyl)-ATP in the cytosol. ATP phosphoribosyltransferase (EC 2.4.2.17), encoded by WP_087929012.1.
- H2O + 1-(5-Phosphoribosyl)-ATP → H+ + Diphosphate + 1-(5-Phosphoribosyl)-AMP in the cytosol. Phosphoribosyl-ATP pyrophosphatase (EC 3.6.1.31), encoded by WP_087929011.1.
- H2O + 1-(5-Phosphoribosyl)-AMP → 1-(5-Phosphoribosyl)-5-[(5-phosphoribosylamino)methylideneamino]imidazole-4-carboxamide in the cytosol. Phosphoribosyl-AMP cyclohydrolase (EC 3.5.4.19), encoded by WP_087930716.1.
- 1-(5-Phosphoribosyl)-5-[(5-phosphoribosylamino)methylideneamino]imidazole-4-carboxamide ⇌ 5-[(5-phospho-1-deoxyribulos-1-ylamino)methylideneamino]-1-(5-phosphoribosyl)imidazole-4-carboxamide in the cytosol. 1-(5-phosphoribosyl)-5-[(5-phosphoribosylamino)methylideneamino)imidazole-4-carboxamide isomerase (EC 5.3.1.16), encoded by WP_087930715.1.
- L-Glutamine + 5-[(5-phospho-1-deoxyribulos-1-ylamino)methylideneamino]-1-(5-phosphoribosyl)imidazole-4-carboxamide → 5-Amino-1-(5-Phospho-D-ribosyl)imidazole-4-carboxamide + D-erythro-1-(Imidazol-4-yl)glycerol 3-phosphate + L-Glutamate + H+ in the cytosol. Imidazole-glycerol-3-phosphate synthase (EC 4.1.3.-), encoded by WP_087928526.1.
- D-erythro-1-(Imidazol-4-yl)glycerol 3-phosphate → H2O + 3-(Imidazol-4-yl)-2-oxopropyl phosphate in the cytosol. Imidazoleglycerol-phosphate dehydratase (EC 4.2.1.19), encoded by WP_087928524.1.
- L-Glutamate + 3-(Imidazol-4-yl)-2-oxopropyl phosphate → 2-Oxoglutarate + L-Histidinol phosphate in the cytosol. Histidinol-phosphate transaminase (EC 2.6.1.9), encoded by WP_087927195.1 or WP_087928523.1 or WP_087928642.1.
- H2O + L-Histidinol phosphate → L-Histidinol + Phosphate in the cytosol. Histidinol-phosphatase (EC 3.1.3.15), encoded by WP_087925540.1 or WP_087929969.1.
- H2O + L-Histidinol + 2 NAD+ → 3 H+ + L-Histidine + 2 NADH in the cytosol. Histidinol dehydrogenase (EC 1.1.1.23), encoded by WP_087930713.1.
- L-Histidine → Ammonium + Urocanate in the cytosol. Histidase r (EC 4.3.1.3), encoded by WP_087926544.1 or WP_087930871.1.
- H2O + Urocanate → 4-Imidazolone-5-propanoate in the cytosol. Urocanase (EC 4.2.1.49), encoded by WP_087927836.1.
- H2O + 4-Imidazolone-5-propanoate → H+ + N-Formimidoyl-L-glutamate in the cytosol. Imidazolonepropionase (EC 3.5.2.7), encoded by WP_087927838.1.
- 2 H+ + H2O + N-Formimidoyl-L-glutamate → Ammonia + N-Formyl-L-glutamate in the cytosol. FORGLUIH (EC 3.5.3.13), encoded by WP_087930624.1.
- H2O + N-Formyl-L-glutamate → Formate + L-Glutamate + 2 H+ in the cytosol. N-Formyl-L-glutamate amidohydrolase (EC 3.5.1.68), no gene assigned.

Genes: WP_087925593.1, WP_087927837.1, WP_087929012.1, WP_087930624.1, WP_087926544.1, WP_087930871.1, WP_087930713.1, WP_087925540.1, WP_087929969.1, WP_087927195.1, WP_087928523.1, WP_087928642.1, WP_087928526.1, WP_087928524.1, WP_087927838.1, WP_087930716.1, WP_087929011.1, WP_087930715.1, WP_087927776.1, WP_087927836.1